A KEGG organism pathway
Organism: Shewanella psychrophila (Prokaryotes > Bacteria > other Gammaproteobacteria > Shewanella)
The steps and any description are KEGG's general ones. This genome's genes are matched to them by orthology.

[Reactions]
  L-Aspartate => 4-Phospho-L-aspartate. ATP + L-Aspartate <=> ADP + 4-Phospho-L-aspartate (R00480, EC 2.7.2.4). Catalysed by aspartate kinase: Sps_04943; bifunctional aspartokinase / homoserine dehydrogenase 1: Sps_02407; bifunctional aspartokinase / homoserine dehydrogenase 2: Sps_02955.
  Sulfate => Adenylyl sulfate. ATP + Sulfate <=> Diphosphate + Adenylyl sulfate (R00529, EC 2.7.7.4). Catalysed by sulfate adenylyltransferase subunit 1: Sps_03701; sulfate adenylyltransferase subunit 2: Sps_03703.
  Pyruvate + L-Aspartate 4-semialdehyde => (2S,4S)-4-Hydroxy-2,3,4,5-tetrahydrodipicolinate. L-Aspartate 4-semialdehyde + Pyruvate <=> (2S,4S)-4-Hydroxy-2,3,4,5-tetrahydrodipicolinate + H2O (R10147, EC 4.3.3.7). Catalysed by 4-hydroxy-tetrahydrodipicolinate synthase: Sps_00637, Sps_00965.
  (2S,4S)-4-Hydroxy-2,3,4,5-tetrahydrodipicolinate => 2,3,4,5-Tetrahydrodipicolinate. 2,3,4,5-Tetrahydrodipicolinate + NAD+ + H2O <=> (2S,4S)-4-Hydroxy-2,3,4,5-tetrahydrodipicolinate + NADH + H+ (R04198, EC 1.17.1.8). Catalysed by 4-hydroxy-tetrahydrodipicolinate reductase: Sps_04267.
  (2S,4S)-4-Hydroxy-2,3,4,5-tetrahydrodipicolinate => 2,3,4,5-Tetrahydrodipicolinate. 2,3,4,5-Tetrahydrodipicolinate + NADP+ + H2O <=> (2S,4S)-4-Hydroxy-2,3,4,5-tetrahydrodipicolinate + NADPH + H+ (R04199, EC 1.17.1.8). Catalysed by 4-hydroxy-tetrahydrodipicolinate reductase: Sps_04267.

[Other genes on the map]
  Sps_01758: aspartate semialdehyde dehydrogenase [K00133; EC 1.2.1.11]

This pathway is Monobactam biosynthesis - Shewanella psychrophila.
KEGG pathway spsw00261
Class: Metabolism > Biosynthesis of other secondary metabolites
